glucosinolate biosynthesis from homomethionine

Organism: Brachypodium distachyon
Source: BrachyCyc Gramene table (computationally predicted pathway/genome database)
The source copy stores no step order; order and directions below are inferred from shared metabolites.

Identifier: PWY-1187
Pathway class: Glucosinolate Biosynthesis
Linked pathways: L-homomethionine -> L-homomethionine biosynthesis
Evidence in the reference record: experimental
References: PMID 12049923, 11402209, 19483696, 20303821, 12970475

Summary (from the reference record of this pathway):
Glucosinolates are nitrogen and sulfur containing secondary metabolites found mainly in the order Capparales, which includes crop plants such as oilseed rape, and the model plant Arabidopsis of the Brassicaceae family. Glucosinolates play an important role in plant defense. They also give the typical sharp taste and odor to many members of the Brassicaceae family such as mustard. Glucosinolates are derived from amino acids including methionine, phenylalanine and tyrosine, or tryptophan and are grouped into aliphatic, aromatic, and indolic glucosinolates, respectively. Most of our knowledge on glucosinolate metabolism came from studies in Arabidopsis. Arabidopsis accumulates over 30 different glucosinolates, of which the majority are aliphatic glucosinolates derived from chain elongated methionine (range from homomethionine to hexahomomethionine). The profile of these glucosinolates varies a lot among Arabidopsis ecotypes, a result of allelic variation of the genes involved in glucosinolate biosynthesis. The depicted pathway only illustrates one example of methionine-derived glucosinolates, specifically homomethione-derived (example here is a C3 glucosinolate; C3 referring to the number of methylene groups in the side chain). It should be noted that chain-elongated methiones are converted to their corresponding glucosinolates in a similar fashion. The conversion of aldoxime to thiohydroximate in glucosinolate biosynthesis involves the incorporation of reduced sulfur. Cysteine was previously suggested to be the sulfur-donor. Recent evidence indicates, however, glutathione is more likely to be the sulfur-donating molecule [PMID 19483696].

Steps:
1. UDP-α-D-glucose + 4-(methylthio)butyl-thiohydroximate => H+ + 3-(methylthio)propyl-desulfoglucosinolate + UDP (EC 2.4.1.195; RXN-2208)
   enzyme: transferase activity, transferring hexosyl groups, encoded by BRADI5G03400, BRADI5G03370, BRADI1G11940, BRADI4G35342, BRADI5G03300, BRADI5G02780, BRADI5G03380, BRADI5G03320, BRADI5G03390, BRADI4G35350
   enzyme: nitrogen fixation, encoded by BRADI4G35356
2. benzoate + coenzyme A + ATP => benzoyl-CoA + diphosphate + AMP (EC 6.2.1.25; BENZOATE--COA-LIGASE-RXN)
   enzyme: unnamed (annotated "metabolic process"), encoded by BRADI1G76430, BRADI4G37570

Genes (13): BRADI5G03400, BRADI5G03370, BRADI4G35356, BRADI1G11940, BRADI4G35342, BRADI5G03300, BRADI5G02780, BRADI5G03380, BRADI5G03320, BRADI5G03390, BRADI4G35350, BRADI1G76430, BRADI4G37570
